7,8-dihydroneopterin triphosphate biosynthesis in Myotis brandtii

Class: Cofactor biosynthesis. Proteins placed by automatic annotation (unreviewed entries).

Other members. Genes: D623_10007600 (S7N7Z9)
